phaeogem Chrysoparadoxa australica: protein ubiquitination
Organism: Chrysoparadoxa australica
5 reactions and 283 genes.

reaction | equation | compartment | EC | gene rule | PMID
RXN-15556 | an [E1 ubiquitin-activating enzyme]-S-ubiquitinyl-L-cysteine + an [E2 ubiquitin-conjugating enzyme]-L-cysteine => an [E1 ubiquitin-activating enzyme]-L-cysteine + an [E2 ubiquitin-conjugating enzyme]-S-ubiquitinyl-L-cysteine | cytosol | - | (C_australica_Contig_6_35_1) or (C_australica_Contig_348_5_2) or (C_australica_Contig_826_1_2) or (C_australica_Contig_61_15_1) or (C_australica_Contig_34_22_2) or (C_australica_Contig_225_10_4) or (C_australica_Contig_190_14_1) or (C_australica_Contig_886_4_1) or (C_australica_Contig_1171_1_2) or (C_australica_Contig_1103_1_2) or (C_australica_Contig_1736_2_1) or (C_australica_Contig_895_1_2) or (C_australica_Contig_1717_2_4) or (C_australica_Contig_411_11_1) or (C_australica_Contig_177_5_2) or (C_australica_Contig_581_8_1) or (C_australica_Contig_1649_3_1) or (C_australica_Contig_152_1_1) or (C_australica_Contig_310_7_3) or (C_australica_Contig_1186_3_4) or (C_australica_Contig_121_15_1) or (C_australica_Contig_945_2_1) or (C_australica_Contig_55_11_1) or (C_australica_Contig_817_1_1) or (C_australica_Contig_47_21_1) or (C_australica_Contig_35_4_1 and C_australica_Contig_14_10_1) or (C_australica_Contig_909_6_1) or (C_australica_Contig_1555_1_5) or (C_australica_Contig_80_9_2) | -
RXN-15559 | an [E2 ubiquitin-conjugating enzyme]-S-ubiquitinyl-L-cysteine + a [HECT-type E3 ubiquitin transferase]-L-cysteine => an [E2 ubiquitin-conjugating enzyme]-L-cysteine + a [HECT-type E3 ubiquitin transferase]-S-ubiquitinyl-L-cysteine | cytosol | - | (C_australica_Contig_1491_5_1) or (C_australica_Contig_148_1_2) or (C_australica_Contig_698_4_2) or (C_australica_Contig_4_18_59) or (C_australica_Contig_19_18_27) or (C_australica_Contig_21_17_1) or (C_australica_Contig_587_9_1) or (C_australica_Contig_76_1_1) or (C_australica_Contig_4_18_77) or (C_australica_Contig_78_8_1) or (C_australica_Contig_169_1_230) or (C_australica_Contig_864_5_1) or (C_australica_Contig_417_5_4) or (C_australica_Contig_69_23_1) or (C_australica_Contig_178_16_10) or (C_australica_Contig_369_11_1) or (C_australica_Contig_479_3_1) or (C_australica_Contig_3_30_1) or (C_australica_Contig_496_7_3) or (C_australica_Contig_47_11_1) or (C_australica_Contig_232_16_2) or (C_australica_Contig_496_9_1) or (C_australica_Contig_47_10_1) or (C_australica_Contig_817_1_1) or (C_australica_Contig_377_3_1) or (C_australica_Contig_168_12_1) or (C_australica_Contig_76_3_1) or (C_australica_Contig_243_11_2) or (C_australica_Contig_496_11_2) or (C_australica_Contig_684_8_1 and C_australica_Contig_684_7_1) or (C_australica_Contig_417_5_1) or (C_australica_Contig_623_3_3) or (C_australica_Contig_857_2_1) or (C_australica_Contig_684_8_1) or (C_australica_Contig_1668_1_2) or (C_australica_Contig_69_31_1) or (C_australica_Contig_496_8_1) or (C_australica_Contig_30_13_3) or (C_australica_Contig_1468_1_5) or (C_australica_Contig_76_5_1) or (C_australica_Contig_667_14_2) or (C_australica_Contig_519_2_1) or (C_australica_Contig_911_3_1) or (C_australica_Contig_417_5_1 and C_australica_Contig_519_2_1) or (C_australica_Contig_496_10_1 and C_australica_Contig_496_11_2) or (C_australica_Contig_710_10_1) or (C_australica_Contig_684_8_1 and C_australica_Contig_684_5_1 and C_australica_Contig_684_7_1 and C_australica_Contig_684_6_1) or (C_australica_Contig_713_9_4) or (C_australica_Contig_139_19_2) or (C_australica_Contig_698_5_1) or (C_australica_Contig_69_22_1) or (C_australica_Contig_641_6_1) or (C_australica_Contig_864_4_1) or (C_australica_Contig_1811_1_1) or (C_australica_Contig_291_9_1) | -
RXN-15560 | a [HECT-type E3 ubiquitin transferase]-S-ubiquitinyl-L-cysteine + a [protein]-L-lysine => a [HECT-type E3 ubiquitin transferase]-L-cysteine + a [protein]-N6-monoubiquitinyl-L-lysine + H+ | cytosol | - | (C_australica_Contig_369_11_1) or (C_australica_Contig_587_9_1) or (C_australica_Contig_496_7_3) or (C_australica_Contig_496_8_1) or (C_australica_Contig_1491_5_1) or (C_australica_Contig_19_18_27) or (C_australica_Contig_21_17_1) or (C_australica_Contig_78_8_1) or (C_australica_Contig_76_3_1) or (C_australica_Contig_47_10_1) or (C_australica_Contig_417_5_4) or (C_australica_Contig_232_16_2) or (C_australica_Contig_496_9_1) or (C_australica_Contig_178_16_10) or (C_australica_Contig_76_5_1) or (C_australica_Contig_698_4_2) or (C_australica_Contig_4_18_59) or (C_australica_Contig_496_11_2) or (C_australica_Contig_76_1_1) or (C_australica_Contig_69_31_1) or (C_australica_Contig_667_14_2) or (C_australica_Contig_1468_1_5) or (C_australica_Contig_47_11_1) or (C_australica_Contig_417_5_1) or (C_australica_Contig_684_8_1 and C_australica_Contig_684_7_1) or (C_australica_Contig_623_3_3) or (C_australica_Contig_817_1_1) or (C_australica_Contig_169_1_230) or (C_australica_Contig_864_5_1) or (C_australica_Contig_4_18_77) or (C_australica_Contig_519_2_1) or (C_australica_Contig_684_8_1) or (C_australica_Contig_911_3_1) or (C_australica_Contig_417_5_1 and C_australica_Contig_519_2_1) or (C_australica_Contig_496_10_1 and C_australica_Contig_496_11_2) or (C_australica_Contig_710_10_1) or (C_australica_Contig_684_8_1 and C_australica_Contig_684_5_1 and C_australica_Contig_684_7_1 and C_australica_Contig_684_6_1) or (C_australica_Contig_69_23_1) or (C_australica_Contig_713_9_4) or (C_australica_Contig_148_1_2) or (C_australica_Contig_168_12_1) or (C_australica_Contig_139_19_2) or (C_australica_Contig_479_3_1) or (C_australica_Contig_3_30_1) or (C_australica_Contig_377_3_1) or (C_australica_Contig_243_11_2) or (C_australica_Contig_857_2_1) or (C_australica_Contig_1668_1_2) or (C_australica_Contig_30_13_3) or (C_australica_Contig_698_5_1) or (C_australica_Contig_69_22_1) or (C_australica_Contig_641_6_1) or (C_australica_Contig_864_4_1) or (C_australica_Contig_1811_1_1) or (C_australica_Contig_291_9_1) | -
RXN-15561 | an [E2 ubiquitin-conjugating enzyme]-S-ubiquitinyl-L-cysteine + a [protein]-L-lysine => an [E2 ubiquitin-conjugating enzyme]-L-cysteine + a [protein]-N6-monoubiquitinyl-L-lysine + H+ | cytosol | - | (C_australica_Contig_556_3_2) or (C_australica_Contig_109_14_1) or (C_australica_Contig_1798_3_1) or (C_australica_Contig_6_50_1) or (C_australica_Contig_1373_2_3) or (C_australica_Contig_1055_2_2) or (C_australica_Contig_3187_1_2) or (C_australica_Contig_379_1_1) or (C_australica_Contig_21_13_1) or (C_australica_Contig_255_11_1) or (C_australica_Contig_377_3_1) or (C_australica_Contig_74_10_1) or (C_australica_Contig_514_11_1) or (C_australica_Contig_447_4_1) or (C_australica_Contig_1290_1_1) or (C_australica_Contig_701_5_2) or (C_australica_Contig_1327_2_3) or (C_australica_Contig_240_4_2) or (C_australica_Contig_914_3_1) or (C_australica_Contig_1307_2_1) or (C_australica_Contig_468_4_1) or (C_australica_Contig_572_10_1) or (C_australica_Contig_243_3_1) or (C_australica_Contig_1777_3_1) or (C_australica_Contig_122_15_1) or (C_australica_Contig_1117_6_1) or (C_australica_Contig_118_18_3) or (C_australica_Contig_121_13_1) or (C_australica_Contig_811_3_1) or (C_australica_Contig_263_5_1) or (C_australica_Contig_1743_3_1) or (C_australica_Contig_2563_2_1) or (C_australica_Contig_126_6_1) or (C_australica_Contig_108_19_1) or (C_australica_Contig_617_5_1) or (C_australica_Contig_863_3_1 and C_australica_Contig_1024_3_2 and C_australica_Contig_863_2_1) or (C_australica_Contig_825_3_2) or (C_australica_Contig_28_2_1) or (C_australica_Contig_1354_6_1 and C_australica_Contig_538_15_1) or (C_australica_Contig_311_6_2) or (C_australica_Contig_210_14_3) or (C_australica_Contig_534_14_1) or (C_australica_Contig_104_9_1) or (C_australica_Contig_234_18_1) or (C_australica_Contig_1419_5_1) or (C_australica_Contig_438_4_1) or (C_australica_Contig_140_12_1) or (C_australica_Contig_219_9_2) or (C_australica_Contig_773_1_1) or (C_australica_Contig_965_9_1) or (C_australica_Contig_297_2_1) or (C_australica_Contig_1049_4_1) or (C_australica_Contig_193_6_1) or (C_australica_Contig_411_15_1) or (C_australica_Contig_506_9_1) or (C_australica_Contig_430_1_1) or (C_australica_Contig_346_9_1) or (C_australica_Contig_61_1_4) or (C_australica_Contig_721_10_3) or (C_australica_Contig_1267_1_73) or (C_australica_Contig_1365_4_2) or (C_australica_Contig_378_1_2) or (C_australica_Contig_21_14_2 and C_australica_Contig_21_13_1) or (C_australica_Contig_1117_1_1) or (C_australica_Contig_310_11_3) or (C_australica_Contig_611_2_3) or (C_australica_Contig_140_13_4) or (C_australica_Contig_275_5_1) or (C_australica_Contig_189_22_1) or (C_australica_Contig_1384_4_1) or (C_australica_Contig_165_17_3) or (C_australica_Contig_16_26_2) or (C_australica_Contig_140_11_1) or (C_australica_Contig_28_4_1) or (C_australica_Contig_21_14_2) or (C_australica_Contig_73_11_1) or (C_australica_Contig_223_5_1 and C_australica_Contig_223_4_1) or (C_australica_Contig_243_7_1 and C_australica_Contig_243_6_1) or (C_australica_Contig_80_3_1) or (C_australica_Contig_1530_1_1) or (C_australica_Contig_832_3_2) or (C_australica_Contig_96_11_1) or (C_australica_Contig_1201_2_2) or (C_australica_Contig_1076_8_2) or (C_australica_Contig_223_5_1) or (C_australica_Contig_275_6_1) or (C_australica_Contig_243_8_1) or (C_australica_Contig_104_6_1) or (C_australica_Contig_490_10_1) or (C_australica_Contig_348_4_1) or (C_australica_Contig_550_2_1) or (C_australica_Contig_695_20_1) or (C_australica_Contig_6_32_1) or (C_australica_Contig_104_9_1 and C_australica_Contig_104_6_1) or (C_australica_Contig_705_10_1) or (C_australica_Contig_309_12_2) or (C_australica_Contig_243_1_2) or (C_australica_Contig_377_4_1) or (C_australica_Contig_19_8_1) or (C_australica_Contig_667_14_2) or (C_australica_Contig_435_9_2) or (C_australica_Contig_564_7_1) or (C_australica_Contig_484_9_1) or (C_australica_Contig_273_11_1) or (C_australica_Contig_702_9_2) or (C_australica_Contig_481_1_1) or (C_australica_Contig_243_4_1) or (C_australica_Contig_194_13_5) or (C_australica_Contig_611_6_1) or (C_australica_Contig_17626_1_1) or (C_australica_Contig_1668_1_2) or (C_australica_Contig_223_4_1) or (C_australica_Contig_117_19_2) or (C_australica_Contig_16_20_2 and C_australica_Contig_906_1_7) or (C_australica_Contig_6_50_1 and C_australica_Contig_447_4_1) or (C_australica_Contig_665_12_1 and C_australica_Contig_23_21_1 and C_australica_Contig_705_4_1 and C_australica_Contig_1151_4_2) or (C_australica_Contig_354_7_1 and C_australica_Contig_1076_8_2 and C_australica_Contig_117_16_1) or (C_australica_Contig_1307_2_1 and C_australica_Contig_165_17_3 and C_australica_Contig_1419_5_1 and C_australica_Contig_346_9_1) or (C_australica_Contig_10734_1_1 and C_australica_Contig_965_9_1 and C_australica_Contig_5873_1_1 and C_australica_Contig_17857_1_1) or (C_australica_Contig_297_2_1 and C_australica_Contig_501_9_1) or (C_australica_Contig_12684_1_1) or (C_australica_Contig_365_12_1) or (C_australica_Contig_85_1_4) or (C_australica_Contig_292_6_3) or (C_australica_Contig_354_7_1 and C_australica_Contig_117_16_1) or (C_australica_Contig_1882_1_1) or (C_australica_Contig_66_4_1) or (C_australica_Contig_559_1_1) or (C_australica_Contig_1384_3_1) or (C_australica_Contig_10734_1_1 and C_australica_Contig_5873_1_1 and C_australica_Contig_17857_1_1) or (C_australica_Contig_1609_1_1) or (C_australica_Contig_721_7_1) or (C_australica_Contig_396_1_2) or (C_australica_Contig_853_4_1) or (C_australica_Contig_117_3_1) or (C_australica_Contig_171_12_2) or (C_australica_Contig_121_15_1) or (C_australica_Contig_813_9_1) or (C_australica_Contig_770_1_5) or (C_australica_Contig_701_4_1) or (C_australica_Contig_415_2_1) or (C_australica_Contig_518_12_1) or (C_australica_Contig_248_1_3) or (C_australica_Contig_63_12_1) or (C_australica_Contig_1406_3_1) or (C_australica_Contig_104_8_1) or (C_australica_Contig_41_3_1) or (C_australica_Contig_460_6_2) or (C_australica_Contig_77_19_1) or (C_australica_Contig_1030_1_9) or (C_australica_Contig_460_1_10) or (C_australica_Contig_1099_7_1) or (C_australica_Contig_1_33_1) or (C_australica_Contig_25_35_1) or (C_australica_Contig_641_6_1) or (C_australica_Contig_557_7_1) or (C_australica_Contig_39_22_5) or (C_australica_Contig_246_12_1) or (C_australica_Contig_764_4_2) or (C_australica_Contig_92_9_1) or (C_australica_Contig_25_21_1) or (C_australica_Contig_54_22_1) or (C_australica_Contig_24_15_1) or (C_australica_Contig_487_2_1) or (C_australica_Contig_288_6_1) or (C_australica_Contig_1588_1_1) or (C_australica_Contig_632_9_1) or (C_australica_Contig_28_1_1) or (C_australica_Contig_33_25_1) or (C_australica_Contig_415_3_1) or (C_australica_Contig_519_2_1) or (C_australica_Contig_7044_1_1) or (C_australica_Contig_673_14_2) or (C_australica_Contig_375_15_1) or (C_australica_Contig_433_1_1) or (C_australica_Contig_1346_1_2) or (C_australica_Contig_519_1_1) or (C_australica_Contig_33_15_1) or (C_australica_Contig_241_1_1) or (C_australica_Contig_1679_3_2) or (C_australica_Contig_1179_3_1) or (C_australica_Contig_83_13_1) or (C_australica_Contig_77_15_1) or (C_australica_Contig_1080_1_5) or (C_australica_Contig_91_9_2) or (C_australica_Contig_75_9_1) | -
UBIQUITIN--PROTEIN-LIGASE-RXN | ATP + an [E1 ubiquitin-activating enzyme]-L-cysteine + a [ubiquitin] C-terminal glycine => an [E1 ubiquitin-activating enzyme]-S-ubiquitinyl-L-cysteine + AMP + diphosphate | cytosol | - | (C_australica_Contig_273_6_1 and C_australica_Contig_273_5_1) or (C_australica_Contig_523_5_1) or (C_australica_Contig_488_10_3) or (C_australica_Contig_355_2_1) or (C_australica_Contig_160_10_1) or (C_australica_Contig_1649_3_1) or (C_australica_Contig_192_8_1) or (C_australica_Contig_1_17_1) or (C_australica_Contig_497_6_3) or (C_australica_Contig_99_1_3) or (C_australica_Contig_327_5_1) or (C_australica_Contig_160_11_1 and C_australica_Contig_160_10_1) or (C_australica_Contig_955_1_11) or (C_australica_Contig_53_6_1) or (C_australica_Contig_160_11_1) or (C_australica_Contig_523_1_2) or (C_australica_Contig_310_7_3) | -

Genes: C_australica_Contig_6_35_1, C_australica_Contig_348_5_2, C_australica_Contig_826_1_2, C_australica_Contig_61_15_1, C_australica_Contig_34_22_2, C_australica_Contig_225_10_4, C_australica_Contig_190_14_1, C_australica_Contig_886_4_1, C_australica_Contig_1171_1_2, C_australica_Contig_1103_1_2, C_australica_Contig_1736_2_1, C_australica_Contig_895_1_2, C_australica_Contig_1717_2_4, C_australica_Contig_411_11_1, C_australica_Contig_177_5_2, C_australica_Contig_581_8_1, C_australica_Contig_1649_3_1, C_australica_Contig_152_1_1, C_australica_Contig_310_7_3, C_australica_Contig_1186_3_4, C_australica_Contig_121_15_1, C_australica_Contig_945_2_1, C_australica_Contig_55_11_1, C_australica_Contig_817_1_1, C_australica_Contig_47_21_1, C_australica_Contig_35_4_1, C_australica_Contig_14_10_1, C_australica_Contig_909_6_1, C_australica_Contig_1555_1_5, C_australica_Contig_80_9_2, C_australica_Contig_1491_5_1, C_australica_Contig_148_1_2, C_australica_Contig_698_4_2, C_australica_Contig_4_18_59, C_australica_Contig_19_18_27, C_australica_Contig_21_17_1, C_australica_Contig_587_9_1, C_australica_Contig_76_1_1, C_australica_Contig_4_18_77, C_australica_Contig_78_8_1, C_australica_Contig_169_1_230, C_australica_Contig_864_5_1, C_australica_Contig_417_5_4, C_australica_Contig_69_23_1, C_australica_Contig_178_16_10, C_australica_Contig_369_11_1, C_australica_Contig_479_3_1, C_australica_Contig_3_30_1, C_australica_Contig_496_7_3, C_australica_Contig_47_11_1, C_australica_Contig_232_16_2, C_australica_Contig_496_9_1, C_australica_Contig_47_10_1, C_australica_Contig_377_3_1, C_australica_Contig_168_12_1, C_australica_Contig_76_3_1, C_australica_Contig_243_11_2, C_australica_Contig_496_11_2, C_australica_Contig_684_8_1, C_australica_Contig_684_7_1, C_australica_Contig_417_5_1, C_australica_Contig_623_3_3, C_australica_Contig_857_2_1, C_australica_Contig_1668_1_2, C_australica_Contig_69_31_1, C_australica_Contig_496_8_1, C_australica_Contig_30_13_3, C_australica_Contig_1468_1_5, C_australica_Contig_76_5_1, C_australica_Contig_667_14_2, C_australica_Contig_519_2_1, C_australica_Contig_911_3_1, C_australica_Contig_496_10_1, C_australica_Contig_710_10_1, C_australica_Contig_684_5_1, C_australica_Contig_684_6_1, C_australica_Contig_713_9_4, C_australica_Contig_139_19_2, C_australica_Contig_698_5_1, C_australica_Contig_69_22_1, C_australica_Contig_641_6_1, C_australica_Contig_864_4_1, C_australica_Contig_1811_1_1, C_australica_Contig_291_9_1, C_australica_Contig_556_3_2, C_australica_Contig_109_14_1, C_australica_Contig_1798_3_1, C_australica_Contig_6_50_1, C_australica_Contig_1373_2_3, C_australica_Contig_1055_2_2, C_australica_Contig_3187_1_2, C_australica_Contig_379_1_1, C_australica_Contig_21_13_1, C_australica_Contig_255_11_1, C_australica_Contig_74_10_1, C_australica_Contig_514_11_1, C_australica_Contig_447_4_1, C_australica_Contig_1290_1_1, C_australica_Contig_701_5_2, C_australica_Contig_1327_2_3, C_australica_Contig_240_4_2, C_australica_Contig_914_3_1, C_australica_Contig_1307_2_1, C_australica_Contig_468_4_1, C_australica_Contig_572_10_1, C_australica_Contig_243_3_1, C_australica_Contig_1777_3_1, C_australica_Contig_122_15_1, C_australica_Contig_1117_6_1, C_australica_Contig_118_18_3, C_australica_Contig_121_13_1, C_australica_Contig_811_3_1, C_australica_Contig_263_5_1, C_australica_Contig_1743_3_1, C_australica_Contig_2563_2_1, C_australica_Contig_126_6_1, C_australica_Contig_108_19_1, C_australica_Contig_617_5_1, C_australica_Contig_863_3_1, C_australica_Contig_1024_3_2, C_australica_Contig_863_2_1, C_australica_Contig_825_3_2, C_australica_Contig_28_2_1, C_australica_Contig_1354_6_1, C_australica_Contig_538_15_1, C_australica_Contig_311_6_2, C_australica_Contig_210_14_3, C_australica_Contig_534_14_1, C_australica_Contig_104_9_1, C_australica_Contig_234_18_1, C_australica_Contig_1419_5_1, C_australica_Contig_438_4_1, C_australica_Contig_140_12_1, C_australica_Contig_219_9_2, C_australica_Contig_773_1_1, C_australica_Contig_965_9_1, C_australica_Contig_297_2_1, C_australica_Contig_1049_4_1, C_australica_Contig_193_6_1, C_australica_Contig_411_15_1, C_australica_Contig_506_9_1, C_australica_Contig_430_1_1, C_australica_Contig_346_9_1, C_australica_Contig_61_1_4, C_australica_Contig_721_10_3, C_australica_Contig_1267_1_73, C_australica_Contig_1365_4_2, C_australica_Contig_378_1_2, C_australica_Contig_21_14_2, C_australica_Contig_1117_1_1, C_australica_Contig_310_11_3, C_australica_Contig_611_2_3, C_australica_Contig_140_13_4, C_australica_Contig_275_5_1, C_australica_Contig_189_22_1, C_australica_Contig_1384_4_1, C_australica_Contig_165_17_3, C_australica_Contig_16_26_2, C_australica_Contig_140_11_1, C_australica_Contig_28_4_1, C_australica_Contig_73_11_1, C_australica_Contig_223_5_1, C_australica_Contig_223_4_1, C_australica_Contig_243_7_1, C_australica_Contig_243_6_1, C_australica_Contig_80_3_1, C_australica_Contig_1530_1_1, C_australica_Contig_832_3_2, C_australica_Contig_96_11_1, C_australica_Contig_1201_2_2, C_australica_Contig_1076_8_2, C_australica_Contig_275_6_1, C_australica_Contig_243_8_1, C_australica_Contig_104_6_1, C_australica_Contig_490_10_1, C_australica_Contig_348_4_1, C_australica_Contig_550_2_1, C_australica_Contig_695_20_1, C_australica_Contig_6_32_1, C_australica_Contig_705_10_1, C_australica_Contig_309_12_2, C_australica_Contig_243_1_2, C_australica_Contig_377_4_1, C_australica_Contig_19_8_1, C_australica_Contig_435_9_2, C_australica_Contig_564_7_1, C_australica_Contig_484_9_1, C_australica_Contig_273_11_1, C_australica_Contig_702_9_2, C_australica_Contig_481_1_1, C_australica_Contig_243_4_1, C_australica_Contig_194_13_5, C_australica_Contig_611_6_1, C_australica_Contig_17626_1_1, C_australica_Contig_117_19_2, C_australica_Contig_16_20_2, C_australica_Contig_906_1_7, C_australica_Contig_665_12_1, C_australica_Contig_23_21_1, C_australica_Contig_705_4_1, C_australica_Contig_1151_4_2, C_australica_Contig_354_7_1, C_australica_Contig_117_16_1, C_australica_Contig_10734_1_1, C_australica_Contig_5873_1_1, C_australica_Contig_17857_1_1, C_australica_Contig_501_9_1, C_australica_Contig_12684_1_1, C_australica_Contig_365_12_1, C_australica_Contig_85_1_4, C_australica_Contig_292_6_3, C_australica_Contig_1882_1_1, C_australica_Contig_66_4_1, C_australica_Contig_559_1_1, C_australica_Contig_1384_3_1, C_australica_Contig_1609_1_1, C_australica_Contig_721_7_1, C_australica_Contig_396_1_2, C_australica_Contig_853_4_1, C_australica_Contig_117_3_1, C_australica_Contig_171_12_2, C_australica_Contig_813_9_1, C_australica_Contig_770_1_5, C_australica_Contig_701_4_1, C_australica_Contig_415_2_1, C_australica_Contig_518_12_1, C_australica_Contig_248_1_3, C_australica_Contig_63_12_1, C_australica_Contig_1406_3_1, C_australica_Contig_104_8_1, C_australica_Contig_41_3_1, C_australica_Contig_460_6_2, C_australica_Contig_77_19_1, C_australica_Contig_1030_1_9, C_australica_Contig_460_1_10, C_australica_Contig_1099_7_1, C_australica_Contig_1_33_1, C_australica_Contig_25_35_1, C_australica_Contig_557_7_1, C_australica_Contig_39_22_5, C_australica_Contig_246_12_1, C_australica_Contig_764_4_2, C_australica_Contig_92_9_1, C_australica_Contig_25_21_1, C_australica_Contig_54_22_1, C_australica_Contig_24_15_1, C_australica_Contig_487_2_1, C_australica_Contig_288_6_1, C_australica_Contig_1588_1_1, C_australica_Contig_632_9_1, C_australica_Contig_28_1_1, C_australica_Contig_33_25_1, C_australica_Contig_415_3_1, C_australica_Contig_7044_1_1, C_australica_Contig_673_14_2, C_australica_Contig_375_15_1, C_australica_Contig_433_1_1, C_australica_Contig_1346_1_2, C_australica_Contig_519_1_1, C_australica_Contig_33_15_1, C_australica_Contig_241_1_1, C_australica_Contig_1679_3_2, C_australica_Contig_1179_3_1, C_australica_Contig_83_13_1, C_australica_Contig_77_15_1, C_australica_Contig_1080_1_5, C_australica_Contig_91_9_2, C_australica_Contig_75_9_1, C_australica_Contig_273_6_1, C_australica_Contig_273_5_1, C_australica_Contig_523_5_1, C_australica_Contig_488_10_3, C_australica_Contig_355_2_1, C_australica_Contig_160_10_1, C_australica_Contig_192_8_1, C_australica_Contig_1_17_1, C_australica_Contig_497_6_3, C_australica_Contig_99_1_3, C_australica_Contig_327_5_1, C_australica_Contig_160_11_1, C_australica_Contig_955_1_11, C_australica_Contig_53_6_1, C_australica_Contig_523_1_2